Organism: Bauldia litoralis. Proteins placed by automatic annotation (unreviewed entries).

Sub-pathway: L-valine from pyruvate
Step 1 of 4: acetolactate synthase (EC 2.2.1.6). Genes: SAMN02982931_03019 (A0A1G6D4Y8), SAMN02982931_03018 (A0A1G6D505)
  2 pyruvate + H(+) = (2S)-2-acetolactate + CO2 [RHEA:25249]
Step 2 of 4: ketol-acid reductoisomerase (NADP(+)) (EC 1.1.1.86); ketol-acid reductoisomerase [NAD(P)(+)] (EC 1.1.1.383). Genes: ilvC (SAMN02982931_03024, A0A1G6D522)
  (2R)-2,3-dihydroxy-3-methylbutanoate + NADP(+) = (2S)-2-acetolactate + NADPH + H(+) [RHEA:22068]
  (2R,3R)-2,3-dihydroxy-3-methylpentanoate + NADP(+) = (S)-2-ethyl-2-hydroxy-3-oxobutanoate + NADPH + H(+) [RHEA:13493]
Step 3 of 4: dihydroxy-acid dehydratase (EC 4.2.1.9). Genes: ilvD (SAMN02982931_02759, A0A1G6CUN1)
  (2R,3R)-2,3-dihydroxy-3-methylpentanoate = (S)-3-methyl-2-oxopentanoate + H2O [RHEA:27694]
  (2R)-2,3-dihydroxy-3-methylbutanoate = 3-methyl-2-oxobutanoate + H2O [RHEA:24809]
Step 4 of 4: branched-chain-amino-acid transaminase (EC 2.6.1.42). Genes: ilvE (SAMN02982931_03712, A0A1G6DSL5)
  L-valine + 2-oxoglutarate = 3-methyl-2-oxobutanoate + L-glutamate [RHEA:24813]
  L-leucine + 2-oxoglutarate = 4-methyl-2-oxopentanoate + L-glutamate [RHEA:18321]
  L-isoleucine + 2-oxoglutarate = (S)-3-methyl-2-oxopentanoate + L-glutamate [RHEA:24801]

Pathway: L-valine biosynthesis (amino-acid biosynthesis) in Bauldia litoralis.
